One subsystem of EMBL GEMs Planomicrobium flavidum S5 TSA 19, a genome-scale metabolic model of Planomicrobium flavidum S5 TSA 19: 4 reactions and 1 gene.
The model file names no subsystems; reactions are grouped by the subsystem or pathway that their identifiers have in BiGG, VMH, KEGG or MetaCyc, so a group may be only a fragment of its pathway.

1. 4 carboxy 2 hydroxymuconate 6 semialdehyde dehydrogenase, EC 1.2.1.60
   H2O + NAD+ + 2-Hydroxy-5-carboxymethylmuconate-Semialdehyde → 2 H+ + NADH + 5-Carboxymethyl-2-hydroxymuconate  (cytosol)

2. 5 carboxymethyl 2 hydroxymuconate delta isomerase, EC 5.3.3.10
   5-Carboxymethyl-2-hydroxymuconate → 5-Carboxy-2-oxohept-3-enedioate  (cytosol)

3. 2-hydroxyhepta-2,4-diene-1,7-dioate isomerase
   2-Hydroxyhepta-2-4-dienedioate ⇌ 2-Oxohept-3-ene-1,7-dioate  (cytosol)
   Genes: WP_088005677.1

4. 2-oxo-hept-3-ene-1,7-dioate hydratase, EC 4.2.1.-
   H2O + 2-Oxohept-3-ene-1,7-dioate → 2,4-Dihydroxyhept-2-enedioate  (cytosol)

Subsystem: Tyrosine metabolism